Organism: Calamus simplicifolius
Source: MapMan bin assignment (PLAZA 5.0)

Ribosome recycling factor (3):
CALSI_Maker00007282 CALSI_Maker00034448 CALSI_Maker00046435

MapMan bin: Protein biosynthesis > translation termination
Identifier: 17.6
Parent bin: Protein biosynthesis
Child terms with annotated genes: Protein biosynthesis > translation termination > ribosome recycling factor (RLI/ABCE) (3)
